Organism: Candidatus Electrothrix communis, genome GCA_030644725.1 (Thermodesulfobacteriota); 9 of 9 orthologous groups of one pathway present.

- LpxA, Acyl-[acyl carrier protein]--UDP-N-acetylglucosamine O-acyltransferase (COG1043; EC 2.3.1.129): QTN59_01980 (WLE97610.1, 266 aa)
  a (3R)-hydroxyacyl-[ACP] + UDP-N-acetyl-alpha-D-glucosamine = a UDP-3-O-[(3R)-3-hydroxyacyl]-N-acetyl-alpha-D-glucosamine + holo-[ACP]
- LpxC, UDP-3-O-acyl-N-acetylglucosamine deacetylase (COG0774; EC 3.5.1.108): QTN59_02555 (WLE97724.1, 334 aa)
  a UDP-3-O-[(3R)-3-hydroxyacyl]-N-acetyl-alpha-D-glucosamine + H2O = a UDP-3-O-[(3R)-3-hydroxyacyl]-alpha-D-glucosamine + acetate
- LpxD, UDP-3-O-[3-hydroxymyristoyl] glucosamine N-acyltransferase (COG1044; EC 2.3.1.191): QTN59_03260 (WLE97856.1, 352 aa)
  a UDP-3-O-[(3R)-3-hydroxyacyl]-alpha-D-glucosamine + a (3R)-hydroxyacyl-[ACP] = a UDP-2-N,3-O-bis[(3R)-3-hydroxyacyl]-alpha-D-glucosamine + holo-[ACP] + H(+)
- LpxB, Lipid A disaccharide synthetase (COG0763; EC 2.4.1.182): QTN59_07210 (WLE98617.1, 404 aa)
  a lipid X + a UDP-2-N,3-O-bis[(3R)-3-hydroxyacyl]-alpha-D-glucosamine = a lipid A disaccharide + UDP + H(+)
- LpxK, Tetraacyldisaccharide-1-P 4'-kinase (Lipid A 4'-kinase) (COG1663; EC 2.7.1.130): QTN59_02560 (WLE97725.1, 351 aa)
  a lipid A disaccharide + ATP = a lipid IVA + ADP + H(+)
- KdsA, 3-deoxy-D-manno-octulosonic acid (KDO) 8-phosphate synthase (COG2877; EC 2.5.1.55): QTN59_14545 (WLE95891.1, 280 aa)
  D-arabinose 5-phosphate + phosphoenolpyruvate + H2O = 3-deoxy-alpha-D-manno-2-octulosonate-8-phosphate + phosphate
- KdsB, CMP-2-keto-3-deoxyoctulosonic acid synthetase (COG1212; EC 2.7.7.38): QTN59_10505 (WLE99245.1, 255 aa)
  3-deoxy-alpha-D-manno-oct-2-ulosonate + CTP = CMP-3-deoxy-beta-D-manno-octulosonate + diphosphate
- KdtA, 3-deoxy-D-manno-octulosonic-acid transferase (COG1519; EC 2.4.99.12;EC 2.4.99.13): QTN59_03015 (WLE97811.1, 418 aa), QTN59_05840 (WLE98353.1, 459 aa)
  a lipid IVA + CMP-3-deoxy-beta-D-manno-octulosonate = an alpha-Kdo-(2->6)-lipid IVA + CMP + H(+); an alpha-Kdo-(2->6)-lipid IVA + CMP-3-deoxy-beta-D-manno-octulosonate = an alpha-Kdo-(2->4)-alpha-Kdo-(2->6)-lipid IVA + CMP + H(+)
- LpxP, Palmitoleoyl-ACP: Kdo2-lipid-IV acyltransferase (COG1560; EC 2.3.1.242): QTN59_01945 (WLE97603.1, 314 aa), QTN59_06905 (WLE98560.1, 322 aa)
  (9Z)-hexadecenoyl-[ACP] + alpha-Kdo-(2->4)-alpha-Kdo-(2->6)-lipid IVA (E. coli) = (9Z)-hexadecenoyl-(Kdo)2-lipid IVA (E. coli) + holo-[ACP]

Pathway or system: Lipid A biosynthesis.
